Glutamate degradation

Organism: Citrus clementina
Source: Plant Reactome R-CCL-1119458; GO: GABA shunt (GO:0006540)

Inferred computationally, by protein orthology, from the curated rice pathway; names of forms and residue numbers follow that pathway's proteins.

Parent pathway: Amino acid catabolism

Steps in order:

Step 1: Formation of GABA
Equation: L-Glu => CO2 + GABA
Location: cytosol
Catalysed by: GAD, glutamate decarboxylase activity (EC 4.1.1.15)
Where:
  L-Glu = L-glutamate(1-)
  GABA = gamma-aminobutyric acid zwitterion
  GAD = any of LOC18046053, LOC18052541
Followed by: step 2

Step 2: Formation of succinic semialdehyde
Equation: GABA + PYR => L-Ala + SUCCSA
Location: mitochondrial matrix
Catalysed by: LOC18039191 [mitochondrion], 4-aminobutyrate:pyruvate transaminase activity (EC 2.6.1.96)
Where:
  PYR = pyruvate
  L-Ala = L-alanine zwitterion
  SUCCSA = 4-oxobutanoate
Followed by: step 3

Step 3: Formation of succinate
Equation: H2O + NAD+ [mitochondrial matrix] + SUCCSA [mitochondrial matrix] => SUCCA [mitochondrial matrix] + NADH [mitochondrial matrix]
Catalysed by: LOC18031917 [mitochondrion], succinate-semialdehyde dehydrogenase (NAD+) activity (EC 1.2.1.24)
Where:
  SUCCA = succinate(2-)

Genes (4): LOC18031917, LOC18039191, LOC18046053, LOC18052541